Glycolysis in Corynebacterium pseudogenitalium ATCC 33035

Class: Carbohydrate degradation. Proteins placed by automatic annotation (unreviewed entries).

Sub-pathway: D-glyceraldehyde 3-phosphate and glycerone phosphate from D-glucose
Step 2 of 4: glucose-6-phosphate isomerase (EC 5.3.1.9). Genes: pgi (HMPREF0305_11655, E2S553)
  alpha-D-glucose 6-phosphate = beta-D-fructose 6-phosphate [RHEA:11816]
Step 3 of 4: 6-phosphofructokinase (EC 2.7.1.11). Genes: pfkA (HMPREF0305_11334, E2S482)
  beta-D-fructose 6-phosphate + ATP = beta-D-fructose 1,6-bisphosphate + ADP + H(+) [RHEA:16109]
Step 4 of 4: fructose-bisphosphate aldolase (EC 4.1.2.13). Genes: fbaA (HMPREF0305_11234, E2S3Y2)
  beta-D-fructose 1,6-bisphosphate = D-glyceraldehyde 3-phosphate + dihydroxyacetone phosphate [RHEA:14729]

Sub-pathway: D-glyceraldehyde 3-phosphate from glycerone phosphate
Step 1 of 1: triose-phosphate isomerase (EC 5.3.1.1). Genes: tpiA (HMPREF0305_10258, E2S156)
  D-glyceraldehyde 3-phosphate = dihydroxyacetone phosphate [RHEA:18585]

Sub-pathway: pyruvate from D-glyceraldehyde 3-phosphate
Step 2 of 5: phosphoglycerate kinase (EC 2.7.2.3). Genes: pgk (HMPREF0305_10259, E2S157)
  (2R)-3-phosphoglycerate + ATP = (2R)-3-phospho-glyceroyl phosphate + ADP [RHEA:14801]
Step 3 of 5: phosphoglycerate mutase (2,3-diphosphoglycerate-dependent) (EC 5.4.2.11); phosphoglycerate mutase (2,3-diphosphoglycerate-independent) (EC 5.4.2.12). Genes: gpmA (HMPREF0305_11744, E2S5K3)
  (2R)-2-phosphoglycerate = (2R)-3-phosphoglycerate [RHEA:15901]
Step 4 of 5: phosphopyruvate hydratase (EC 4.2.1.11). Genes: eno (HMPREF0305_11537, E2S4T5)
  (2R)-2-phosphoglycerate = phosphoenolpyruvate + H2O [RHEA:10164]
Step 5 of 5: pyruvate kinase (EC 2.7.1.40). Genes: pyk (HMPREF0305_12345, E2S743)
  pyruvate + ATP = phosphoenolpyruvate + ADP + H(+) [RHEA:18157]
